L-histidine biosynthesis in Botrytis elliptica

Class: Amino-acid biosynthesis. Proteins placed by automatic annotation (unreviewed entries).

Sub-pathway: L-histidine from 5-phospho-alpha-D-ribose 1-diphosphate
Step 1 of 9: ATP phosphoribosyltransferase (EC 2.4.2.17). Genes: BELL_0423g00030 (A0A4Z1JHB3)
  1-(5-phospho-beta-D-ribosyl)-ATP + diphosphate = 5-phospho-alpha-D-ribose 1-diphosphate + ATP [RHEA:18473]
Step 3 of 9: phosphoribosyl-AMP cyclohydrolase (EC 3.5.4.19); phosphoribosyl-ATP diphosphatase (EC 3.6.1.31); histidinol dehydrogenase (EC 1.1.1.23). Genes: BELL_0067g00290 (A0A4Z1K4L2)
  1-(5-phospho-beta-D-ribosyl)-5'-AMP + H2O = 1-(5-phospho-beta-D-ribosyl)-5-[(5-phospho-beta-D-ribosylamino)methylideneamino]imidazole-4-carboxamide [RHEA:20049]
  1-(5-phospho-beta-D-ribosyl)-ATP + H2O = 1-(5-phospho-beta-D-ribosyl)-5'-AMP + diphosphate + H(+) [RHEA:22828]
  L-histidinol + 2 NAD(+) + H2O = L-histidine + 2 NADH + 3 H(+) [RHEA:20641]
Step 4 of 9: 1-(5-phosphoribosyl)-5-[(5-phosphoribosylamino)methylideneamino]imidazole-4-carboxamide isomerase (EC 5.3.1.16). Genes: BELL_0090g00060 (A0A4Z1JXA4)
  1-(5-phospho-beta-D-ribosyl)-5-[(5-phospho-beta-D-ribosylamino)methylideneamino]imidazole-4-carboxamide = 5-[(5-phospho-1-deoxy-D-ribulos-1-ylimino)methylamino]-1-(5-phospho-beta-D-ribosyl)imidazole-4-carboxamide [RHEA:15469]
Step 5 of 9: imidazole glycerol-phosphate synthase (EC 4.3.2.10); glutaminase (EC 3.5.1.2). Genes: BELL_0528g00030 (A0A4Z1JDN6)
  5-[(5-phospho-1-deoxy-D-ribulos-1-ylimino)methylamino]-1-(5-phospho-beta-D-ribosyl)imidazole-4-carboxamide + L-glutamine = D-erythro-1-(imidazol-4-yl)glycerol 3-phosphate + 5-amino-1-(5-phospho-beta-D-ribosyl)imidazole-4-carboxamide + L-glutamate + H(+) [RHEA:24793]
  L-glutamine + H2O = L-glutamate + NH4(+) [RHEA:15889]
Step 6 of 9: imidazoleglycerol-phosphate dehydratase (EC 4.2.1.19). Genes: BELL_0199g00150 (A0A4Z1JPH0)
  D-erythro-1-(imidazol-4-yl)glycerol 3-phosphate = 3-(imidazol-4-yl)-2-oxopropyl phosphate + H2O [RHEA:11040]
Step 8 of 9: histidinol-phosphatase (EC 3.1.3.15). Genes: BELL_0863g00050 (A0A4Z1JG18)
  L-histidinol phosphate + H2O = L-histidinol + phosphate [RHEA:14465]
